phosphatidylethanolamine biosynthesis I in Enterocloster clostridioformis
Subsystem of YL32 (AGStecher/OMM12-Resource), a genome-scale metabolic model of Enterocloster clostridioformis. It holds 17 reactions and 1 gene.

- H+ + ps_BS -> CO2 + Phosphatidylethanolamine in the cytosol. Phsophatidyl-L-serine carboxy-lyase (EC 4.1.1.65), encoded by QQR02404_1.
- 2 H+ + phosphatidylserine didodecanoyl -> CO2 + phosphatidylethanolamine didodecanoyl in the cytosol. Phosphatidylserine decarboxylase (n-C12:0) (EC 4.1.1.65), encoded by QQR02404_1.
- 2 H+ + phosphatidylserine ditetradecanoyl -> CO2 + phosphatidylethanolamine ditetradecanoyl in the cytosol. Phosphatidylserine decarboxylase (n-C14:0) (EC 4.1.1.65), encoded by QQR02404_1.
- 2 H+ + phosphatidylserine ditetradec-7-enoyl -> CO2 + phosphatidylethanolamine ditetradec-7-enoyl in the cytosol. Phosphatidylserine decarboxylase (n-C14:1) (EC 4.1.1.65), encoded by QQR02404_1.
- 2 H+ + phosphatidylserine dihexadecanoyl -> CO2 + phosphatidylethanolamine dihexadecanoyl in the cytosol. Phosphatidylserine decarboxylase (n-C16:0) (EC 4.1.1.65), encoded by QQR02404_1.
- 2 H+ + phosphatidylserine dihexadec-9-enoyl -> CO2 + phosphatidylethanolamine dihexadec-9enoyl in the cytosol. Phosphatidylserine decarboxylase (n-C16:1) (EC 4.1.1.65), encoded by QQR02404_1.
- 2 H+ + phosphatidylserine dioctadecanoyl -> CO2 + phosphatidylethanolamine dioctadecanoyl in the cytosol. Phosphatidylserine decarboxylase (n-C18:0) (EC 4.1.1.65), encoded by QQR02404_1.
- 2 H+ + phosphatidylserine dioctadec-11-enoyl -> CO2 + phosphatidylethanolamine dioctadec-11-enoyl in the cytosol. Phosphatidylserine decarboxylase (n-C18:1) (EC 4.1.1.65), encoded by QQR02404_1.
- H+ + phosphatidylserine (Ecoli) -> CO2 + Phosphatidylethanolamine (Ecoli) in the cytosol. Phosphatidylserine decarboxylase (Ecoli) (EC 4.1.1.65), encoded by QQR02404_1.
- 2 H+ + Diisoheptadecanoylphosphatidylserine <-> CO2 + Diisoheptadecanoylphosphatidylethanolamine in the cytosol. isoheptadecanoyl-phosphatidylserine decarboxylase (EC 4.1.1.65), encoded by QQR02404_1.
- 2 H+ + Dianteisoheptadecanoylphosphatidylserine <-> CO2 + Dianteisoheptadecanoylphosphatidylethanolamine in the cytosol. anteisoheptadecanoyl-phosphatidylserine decarboxylase (EC 4.1.1.65), encoded by QQR02404_1.
- 2 H+ + Diisotetradecanoylphosphatidylserine <-> CO2 + Diisotetradecanoylphosphatidylethanolamine in the cytosol. isotetradecanoyl-phosphatidylserine decarboxylase (EC 4.1.1.65), encoded by QQR02404_1.
- 2 H+ + Diisopentadecanoylphosphatidylserine <-> CO2 + Diisopentadecanoylphosphatidylethanolamine in the cytosol. isopentadecanoyl-phosphatidylserine decarboxylase (EC 4.1.1.65), encoded by QQR02404_1.
- 2 H+ + Dianteisopentadecanoylphosphatidylserine <-> CO2 + Dianteisopentadecanoylphosphatidylethanolamine in the cytosol. anteisopentadecanoyl-phosphatidylserine decarboxylase (EC 4.1.1.65), encoded by QQR02404_1.
- 2 H+ + Diisohexadecanoylphosphatidylserine <-> CO2 + Diisohexadecanoylphosphatidylethanolamine in the cytosol. isohexadecanoyl-phosphatidylserine decarboxylase (EC 4.1.1.65), encoded by QQR02404_1.
- H+ + 2,3-O-phytanyl-sn-glycero-1-phosphoserine -> CO2 + 2,3-O-phytanyl-sn-glycero-1-phosphoethanolamine in the cytosol. archaetidylserine decarboxylase (EC 4.1.1.65), encoded by QQR02404_1.
- H+ + 2-O-(3’-hydroxy)phytanyl-3-O-phytanyl-sn-glycero-l-phosphoserine -> CO2 + 2-O-(3’-hydroxy)phytanyl-3-O-phytanyl-sn-glycero-l-phosphoethanolamine in the cytosol. hydroxyarchaetidylserine decarboxylase (EC 4.1.1.65), encoded by QQR02404_1.